# One carbon pool by folate - Candidatus Contubernalis alkaliaceticus
KEGG pathway calk00670
Organism: Candidatus Contubernalis alkaliaceticus (Prokaryotes > Bacteria > other Bacillota > Contubernalis)
The steps and any description are KEGG's general ones. This genome's genes are matched to them by orthology.
Class: Metabolism > Metabolism of cofactors and vitamins

[C1-unit interconversion, prokaryotes (module M00140, complete in this genome)]
1) Tetrahydrofolate <=> 5,10-Methylenetetrahydrofolate. 5,10-Methylenetetrahydrofolate + Glycine + H2O <=> Tetrahydrofolate + L-Serine (R00945, EC 2.1.2.1). Catalysed by glycine hydroxymethyltransferase: HUE98_17220.
2) 5,10-Methylenetetrahydrofolate <=> 5,10-Methenyltetrahydrofolate. 5,10-Methylenetetrahydrofolate + NADP+ <=> 5,10-Methenyltetrahydrofolate + NADPH (R01220, EC 1.5.1.5). Catalysed by methylenetetrahydrofolate dehydrogenase (NADP+) / methenyltetrahydrofolate cyclohydrolase: HUE98_10805, HUE98_10815.
3) 5,10-Methenyltetrahydrofolate <=> 10-Formyltetrahydrofolate. 5,10-Methenyltetrahydrofolate + H2O <=> 10-Formyltetrahydrofolate + H+ (R01655, EC 3.5.4.9). Catalysed by methylenetetrahydrofolate dehydrogenase (NADP+) / methenyltetrahydrofolate cyclohydrolase: HUE98_10805, HUE98_10815; methenyltetrahydrofolate cyclohydrolase: HUE98_10810.
4) 10-Formyltetrahydrofolate <=> Tetrahydrofolate. Tetrahydrofolate + Formate + ATP <=> ADP + Orthophosphate + 10-Formyltetrahydrofolate (R00943, EC 6.3.4.3). Catalysed by formate--tetrahydrofolate ligase: HUE98_00650.

[Further reactions]
5-Methyltetrahydrofolate <=> Tetrahydrofolate. 5-Methyltetrahydrofolate + L-Homocysteine <=> Tetrahydrofolate + L-Methionine (R00946, EC 2.1.1.13). Catalysed by 5-methyltetrahydrofolate--homocysteine methyltransferase: HUE98_04125.
5,10-Methylenetetrahydrofolate <=> Tetrahydrofolate. 5,10-Methylenetetrahydrofolate + dUMP + NADPH + H+ <=> Tetrahydrofolate + dTMP + NADP+ (R06613, EC 2.1.1.148). Catalysed by thymidylate synthase (FAD): HUE98_15395.
5,10-Methylenetetrahydrofolate => 5-Methyltetrahydrofolate. 5-Methyltetrahydrofolate + NAD+ <=> 5,10-Methylenetetrahydrofolate + NADH + H+ (R07168, EC 1.5.1.54). Catalysed by methylenetetrahydrofolate reductase (NADH): HUE98_09365, HUE98_15585.
5,10-Methenyltetrahydrofolate => Tetrahydrofolate. 5'-Phosphoribosylglycinamide + 5,10-Methenyltetrahydrofolate + H2O <=> 5'-Phosphoribosyl-N-formylglycinamide + Tetrahydrofolate (R04326, EC 2.1.2.2). Catalysed by phosphoribosylglycinamide formyltransferase 1: HUE98_05055.
10-Formyltetrahydrofolate => Tetrahydrofolate. L-Methionyl-tRNA + 10-Formyltetrahydrofolate <=> Tetrahydrofolate + N-Formylmethionyl-tRNA (R03940, EC 2.1.2.9). Catalysed by methionyl-tRNA formyltransferase: fmt (HUE98_06990), HUE98_12175.
10-Formyltetrahydrofolate <=> Tetrahydrofolate. 10-Formyltetrahydrofolate + 5'-Phosphoribosylglycinamide <=> Tetrahydrofolate + 5'-Phosphoribosyl-N-formylglycinamide (R04325, EC 2.1.2.2). Catalysed by phosphoribosylglycinamide formyltransferase 1: HUE98_05055.
10-Formyltetrahydrofolate <=> Tetrahydrofolate. 10-Formyltetrahydrofolate + 1-(5'-Phosphoribosyl)-5-amino-4-imidazolecarboxamide <=> Tetrahydrofolate + 1-(5'-Phosphoribosyl)-5-formamido-4-imidazolecarboxamide (R04560, EC 2.1.2.3). Catalysed by phosphoribosylaminoimidazolecarboxamide formyltransferase / IMP cyclohydrolase: HUE98_03600, purH (HUE98_05095).

[Modules complete in this genome]
C1-unit interconversion, prokaryotes (M00140)
